Fatty acid biosynthesis in Prevotella koreensis
Subsystem of 2490854.3 (emmamglass/ProbioticsAndWomensHealth), a genome-scale metabolic model of Prevotella koreensis. It holds 29 reactions and 12 genes.
The model file names no subsystems; reactions are grouped by the subsystem or pathway that their identifiers have in BiGG, VMH, KEGG or MetaCyc, so a group may be only a fragment of its pathway.
The model names genes by KEGG entries, such as poc:NCTC13071_02566. These are probably homologs, not this organism's own genes.

- Palmitate + ATP + CoA → Palmitoyl-CoA + PPi + AMP + H+ in the cytosol. Acyl-Coenzyme A Ligase (EC 6.2.1.3), encoded by poc:NCTC13071_02566 or poc:NCTC13071_01802 or bgm:CAL15_20670.
- R-3-hydroxypalmitoyl-acyl-carrierprotein- + NADP + 2 H+ ⇌ 3-oxohexadecanoyl-acp + NADPH in the cytosol. (3R)-3-Hydroxypalmitoyl-[acyl-carrier-protein]:NADP+ oxidoreductase (EC 1.1.1.100, 2.3.1.85, 2.3.1.86), encoded by dwd:DSCW_59070 or saca:FFV09_08860 or pit:PIN17_0326 or dwd:DSCW_59060.
- Myristoyl-ACP + Malonyl-acyl-carrierprotein- ⇌ CO2 + 3-oxohexadecanoyl-acp + ACP in the cytosol. 3-oxoacyl-[acyl-carrier-protein] synthase (EC 2.3.1.179, 2.3.1.180, 2.3.1.41), encoded by peo:AS203_10240.
- H+ + Malonyl-CoA + ACP ⇌ Malonyl-acyl-carrierprotein- + CoA in the cytosol. FabD (EC 2.3.1.39, 2.3.1.85, 2.3.1.86), encoded by pru:PRU_0675.
- Butyryl-ACP + Malonyl-acyl-carrierprotein- ⇌ CO2 + 3-Oxohexanoyl-[acp] + ACP in the cytosol. 3-oxo-hexanoyl-[acyl-carrier protein] synthase (EC 2.3.1.179, 2.3.1.180, 2.3.1.41), encoded by peo:AS203_10240.
- D-3-Hydroxyhexanoyl-[acp] + NADP ⇌ 3-Oxohexanoyl-[acp] + NADPH in the cytosol. 3-Hydroxyhexanoyl-[Acyl-Carrier Protein] Reductase (EC 1.1.1.100, 2.3.1.85, 2.3.1.86), encoded by dwd:DSCW_59070 or saca:FFV09_08860 or pit:PIN17_0326 or dwd:DSCW_59060.
- H2O + Octanoyl-ACP ⇌ octanoate + H+ + ACP in the cytosol. Fatty-Acyl-Acp Hydrolase (N-C8:0) (EC 3.1.2.-, 3.1.2.14), encoded by poc:NCTC13071_00845.
- Decanoyl-ACP + H2O ⇌ Decanoate + H+ + ACP in the cytosol. Fatty-Acyl-Acp Hydrolase (N-C10:0) (EC 3.1.2.-, 3.1.2.14), encoded by poc:NCTC13071_00845.
- Dodecanoyl-ACP + H2O ⇌ ddca + H+ + ACP in the cytosol. 3.1.2.21-RXN (EC 3.1.2.14), encoded by poc:NCTC13071_00845.
- Octanoyl-ACP + Malonyl-acyl-carrierprotein- ⇌ CO2 + 3-oxodecanoyl-acp + ACP in the cytosol. 3-oxo-decanoyl-[acyl-carrier protein] synthase (EC 2.3.1.179, 2.3.1.180, 2.3.1.41), encoded by peo:AS203_10240.
- (R)-3-Hydroxydecanoyl-[acyl-carrier protein] + NADP ⇌ 3-oxodecanoyl-acp + NADPH + H+ in the cytosol. (3R)-3-Hydroxydecanoyl-[acyl-carrier-protein]:NADP+ oxidoreductase (EC 1.1.1.100, 2.3.1.85, 2.3.1.86), encoded by dwd:DSCW_59070 or saca:FFV09_08860 or pit:PIN17_0326 or dwd:DSCW_59060.
- Dodecanoyl-ACP + Malonyl-acyl-carrierprotein- ⇌ CO2 + 3-oxotetradecanoyl-acp + ACP in the cytosol. Beta-Ketoacyl-Acp Synthetase (EC 2.3.1.179, 2.3.1.180, 2.3.1.41), encoded by peo:AS203_10240.
- NADP + HMA ⇌ 3-oxotetradecanoyl-acp + NADPH in the cytosol. 3-Oxo-Meristoyl-[Acyl-Carrier Protein] Reductase (EC 1.1.1.100, 2.3.1.85, 2.3.1.86), encoded by dwd:DSCW_59070 or saca:FFV09_08860 or pit:PIN17_0326 or dwd:DSCW_59060.
- Hexanoyl-ACP + H+ + Malonyl-acyl-carrierprotein- ⇌ CO2 + 3-oxooctanoyl-acp + ACP in the cytosol. 3-oxo-octanoyl-[acyl-carrier protein] synthase (EC 2.3.1.179, 2.3.1.180, 2.3.1.41), encoded by peo:AS203_10240.
- (R)-3-Hydroxyoctanoyl-[acyl-carrier protein] + NADP ⇌ 3-oxooctanoyl-acp + NADPH + H+ in the cytosol. (3R)-3-Hydroxyoctanoyl-[acyl-carrier-protein]:NADP+ oxidoreductase (EC 1.1.1.100, 2.3.1.85, 2.3.1.86), encoded by dwd:DSCW_59070 or saca:FFV09_08860 or pit:PIN17_0326 or dwd:DSCW_59060.
- Acetyl-ACP + Malonyl-acyl-carrierprotein- ⇌ CO2 + Acetoacetyl-ACP + ACP in the cytosol. Acetoacetyl-[Acyl-Carrier Protein] Synthase (EC 2.3.1.179, 2.3.1.180, 2.3.1.41), encoded by peo:AS203_10240.
- (R)-3-Hydroxybutanoyl-[acyl-carrier protein] + NADP ⇌ Acetoacetyl-ACP + NADPH in the cytosol. (3R)-3-Hydroxybutanoyl-[acyl-carrier protein]:NADP+ oxidoreductase (EC 1.1.1.100, 2.3.1.85, 2.3.1.86), encoded by dwd:DSCW_59070 or saca:FFV09_08860 or pit:PIN17_0326 or dwd:DSCW_59060.
- Decanoyl-ACP + Malonyl-acyl-carrierprotein- ⇌ CO2 + 3-oxododecanoyl-acp + ACP in the cytosol. 3-oxo-dodecanoyl-[acyl-carrier protein] synthase (EC 2.3.1.179, 2.3.1.180, 2.3.1.41), encoded by peo:AS203_10240.
- D-3-Hydroxydodecanoyl-[acp] + NADP ⇌ 3-oxododecanoyl-acp + NADPH in the cytosol. 3-Oxo-Dodecanoyl-[Acyl-Carrier Protein] Reductase (EC 1.1.1.100, 2.3.1.85, 2.3.1.86), encoded by dwd:DSCW_59070 or saca:FFV09_08860 or pit:PIN17_0326 or dwd:DSCW_59060.
- hexadecanoyl-acp + H+ + Malonyl-acyl-carrierprotein- ⇌ 3-Oxostearoyl-[acp] + CO2 + ACP in the cytosol. 3-Oxoacyl-[Acyl-Carrier-Protein] Synthase Homolog (EC 2.3.1.-, 2.3.1.179, 2.3.1.41), encoded by peo:AS203_10240.
- ATP + Acetyl-CoA + H2CO3 → Malonyl-CoA + ADP + Phosphate + H+ in the cytosol. ACCOACr (EC 6.4.1.2), encoded by rdn:HMPREF0733_11485.
- (R)-3-Hydroxyoctanoyl-[acyl-carrier protein] ⇌ (2E)-Octenoyl-[acp] + H2O in the cytosol. Fatty-Acid Synthase (EC 2.3.1.85, 2.3.1.86, 4.2.1.58), encoded by peo:AS203_05210.
- D-3-Hydroxyhexanoyl-[acp] ⇌ (2E)-Hexenoyl-[acp] + H2O in the cytosol. Fatty-Acid Synthase (EC 2.3.1.85, 2.3.1.86, 4.2.1.58), encoded by peo:AS203_05210.
- (R)-3-Hydroxydecanoyl-[acyl-carrier protein] ⇌ (2E)-Decenoyl-[acp] + H2O + H+ in the cytosol. Fatty-Acid Synthase (EC 2.3.1.85, 2.3.1.86, 4.2.1.58), encoded by peo:AS203_05210.
- NADP + Decanoyl-ACP ⇌ NADPH + 2 H+ + (2E)-Decenoyl-[acp] in the cytosol. Decanoyl-[Acyl-Carrier Protein]:Malonyl-Coa C-Acyltransferase(Decarboxylating, Oxoacyl- And Enoyl-Reducing And Thioester-Hydrolysing) (EC 1.3.1.10, 2.3.1.85), no gene assigned.
- (R)-3-Hydroxybutanoyl-[acyl-carrier protein] ⇌ But-2-enoyl-[acyl-carrier protein] + H2O in the cytosol. Crotonoyl-[Acyl-Carrier-Protein] Hydratase (EC 4.2.1.58), encoded by peo:AS203_05210.
- D-3-Hydroxydodecanoyl-[acp] ⇌ (2E)-Dodecenoyl-[acp] + H2O in the cytosol. Fatty-Acid Synthase (EC 2.3.1.85, 2.3.1.86, 4.2.1.58), encoded by peo:AS203_05210.
- HMA ⇌ (2E)-Tetradecenoyl-[acp] + H2O in the cytosol. Fatty-Acid Synthase (EC 2.3.1.85, 2.3.1.86, 4.2.1.59), encoded by peo:AS203_05210.
- 2 H+ + R-3-hydroxypalmitoyl-acyl-carrierprotein- ⇌ (2E)-Hexadecenoyl-[acp] + H2O in the cytosol. Fatty-Acid Synthase (EC 2.3.1.85, 2.3.1.86, 4.2.1.61), encoded by peo:AS203_05210.